# Caprolactam degradation - Tsukamurella paurometabola
KEGG pathway tpr00930
Organism: Tsukamurella paurometabola (Prokaryotes > Bacteria > Actinomycetota > Tsukamurella)
Genes are placed on KEGG's reference pathway by orthology. The organism may not use every step.
Class: Metabolism > Xenobiotics biodegradation and metabolism

Reactions
  5-Carboxy-2-pentenoyl-CoA => (3S)-3-Hydroxyadipyl-CoA. 5-Carboxy-2-pentenoyl-CoA + H2O <=> (3S)-3-Hydroxyadipyl-CoA (R06942, EC 4.2.1.17). Catalysed by enoyl-CoA hydratase: Tpau_2936; 3-hydroxyacyl-CoA dehydrogenase / enoyl-CoA hydratase / 3-hydroxybutyryl-CoA epimerase: Tpau_0342, Tpau_4183.
  (3S)-3-Hydroxyadipyl-CoA => 3-Oxoadipyl-CoA. (3S)-3-Hydroxyadipyl-CoA + NAD+ <=> 3-Oxoadipyl-CoA + NADH + H+ (R06941, EC 1.1.1.35). Catalysed by 3-hydroxyacyl-CoA dehydrogenase / enoyl-CoA hydratase / 3-hydroxybutyryl-CoA epimerase: Tpau_0342, Tpau_4183.
  Cyclohexane => Cyclohexanol. Cyclohexane + Oxygen + NADH + H+ <=> Cyclohexanol + NAD+ + H2O (R06945, EC 1.14.15.3). Catalysed by alkane 1-monooxygenase: Tpau_2750.
